L-histidine degradation into L-glutamate in Fervidobacterium thailandense

Class: Amino-acid degradation. Proteins placed by automatic annotation (unreviewed entries).

Sub-pathway: N-formimidoyl-L-glutamate from L-histidine
Step 1 of 3: histidine ammonia-lyase (EC 4.3.1.3). Genes: A4H02_06585 (A0A1E3G1Z7)
  L-histidine = trans-urocanate + NH4(+) [RHEA:21232]
Step 2 of 3: urocanate hydratase (EC 4.2.1.49). Genes: hutU (A4H02_04175, A0A1E3G3I1)
  4-imidazolone-5-propanoate = trans-urocanate + H2O [RHEA:13101]

Not placed at a step:
Other members. Genes: A4H02_02455 (A0A1E3G4H7)
